Chorismate biosynthesis in [Haemophilus] ducreyi 35000HP

Class: Metabolic intermediate biosynthesis. Proteins placed by automatic annotation (unreviewed entries).

Sub-pathway: chorismate from D-erythrose 4-phosphate and phosphoenolpyruvate
Step 1 of 7: 3-deoxy-7-phosphoheptulonate synthase (EC 2.5.1.54). Genes: aroG (HD_1475, Q7VLH0), aroF (HD_0444, Q7VNP6)
  D-erythrose 4-phosphate + phosphoenolpyruvate + H2O = 7-phospho-2-dehydro-3-deoxy-D-arabino-heptonate + phosphate [RHEA:14717]
